O-Antigen nucleotide sugar biosynthesis - Micromonospora sagamiensis
KEGG pathway msag00541
Organism: Micromonospora sagamiensis (Prokaryotes > Bacteria > Actinomycetota > Micromonospora)
Projected from a reference pathway through KEGG orthologs, so not all of it need apply to this organism.
Class: Metabolism > Glycan biosynthesis and metabolism

UDP-L-FucNAc biosynthesis, UDP-GlcNAc => UDP-L-FucNAc (module M00923, complete in this genome):
1. UDP-N-acetyl-alpha-D-glucosamine => UDP-2-acetamido-2,6-dideoxy-beta-L-arabino-hexos-4-ulose. UDP-N-acetyl-alpha-D-glucosamine <=> UDP-2-acetamido-2,6-dideoxy-beta-L-arabino-hexos-4-ulose + H2O (R09697, EC 4.2.1.115). Catalysed by UDP-N-acetylglucosamine 4,6-dehydratase: wbjB (GCM10017556_43930).
2. UDP-2-acetamido-2,6-dideoxy-beta-L-arabino-hexos-4-ulose <=> UDP-2-acetamido-2,6-dideoxy-beta-L-lyxo-4-hexulose (R12553, EC 1.1.1.367). Catalysed by UDP-2-acetamido-2,6-beta-L-arabino-hexul-4-ose reductase: GCM10017556_43940.
3. UDP-2-acetamido-2,6-dideoxy-beta-L-lyxo-4-hexulose => UDP-2-acetamido-2,6-dideoxy-beta-L-talose. UDP-2-acetamido-2,6-dideoxy-beta-L-lyxo-4-hexulose + NADPH + H+ <=> UDP-2-acetamido-2,6-dideoxy-beta-L-talose + NADP+ (R12552, EC 1.1.1.367). Catalysed by UDP-2-acetamido-2,6-beta-L-arabino-hexul-4-ose reductase: GCM10017556_43940.
4. UDP-2-acetamido-2,6-dideoxy-beta-L-talose <=> UDP-N-acetyl-beta-L-fucosamine (R10676, EC 5.1.3.28). Catalysed by UDP-N-acetyl-L-fucosamine synthase: rffE (GCM10017556_43860).

ADP-LDmanHep biosynthesis, sedoheptulose-7P => ADP-LDmanHep (module M00064, partly present):
1. Sedoheptulose 7-phosphate <=> D-glycero-beta-D-manno-Heptose 7-phosphate (R05645, EC 5.3.1.28). Catalysed by D-sedoheptulose 7-phosphate isomerase: gmhA (GCM10017556_45690).
2. D-glycero-beta-D-manno-Heptose 7-phosphate => D-glycero-beta-D-manno-Heptose 1,7-bisphosphate. ATP + D-glycero-beta-D-manno-Heptose 7-phosphate <=> ADP + D-glycero-beta-D-manno-Heptose 1,7-bisphosphate (R05646, EC 2.7.1.167). Catalysed by D-beta-D-heptose 7-phosphate kinase / D-beta-D-heptose 1-phosphate adenosyltransferase: GCM10017556_30440, hldE (GCM10017556_45700).
3. D-glycero-beta-D-manno-Heptose 1,7-bisphosphate => D-glycero-beta-D-manno-Heptose 1-phosphate. Reaction R05647. No gene is listed for this step.
4. D-glycero-beta-D-manno-Heptose 1-phosphate => ADP-D-glycero-beta-D-manno-heptose. ATP + D-glycero-beta-D-manno-Heptose 1-phosphate <=> Diphosphate + ADP-D-glycero-beta-D-manno-heptose (R05644, EC 2.7.7.70). Catalysed by D-beta-D-heptose 7-phosphate kinase / D-beta-D-heptose 1-phosphate adenosyltransferase: GCM10017556_30440, hldE.
5. ADP-D-glycero-beta-D-manno-heptose => ADP-L-glycero-beta-D-manno-heptose. Reaction R05176. No gene is listed for this step.

Further reactions:
- UDP-glucose => UDP-glucuronate. UDP-glucose + H2O + 2 NAD+ <=> UDP-glucuronate + 2 NADH + 2 H+ (R00286, EC 1.1.1.22). Catalysed by UDPglucose 6-dehydrogenase: GCM10017556_34960.
- dTDP-glucose => dTDP-4-oxo-6-deoxy-D-glucose. dTDP-glucose <=> dTDP-4-oxo-6-deoxy-D-glucose + H2O (R06513, EC 4.2.1.46). Catalysed by dTDP-glucose 4,6-dehydratase: GCM10017556_25170, GCM10017556_49310.
- CDP-3,6-dideoxy-D-glucose <=> CDP-3,6-dideoxy-D-mannose (R04266, EC 5.1.3.10). Catalysed by CDP-paratose 2-epimerase: GCM10017556_26630.
- UDP-2-acetamido-3-amino-2,3-dideoxy-alpha-D-glucuronate => UDP-2,3-diacetamido-2,3-dideoxy-alpha-D-glucuronate. Acetyl-CoA + UDP-2-acetamido-3-amino-2,3-dideoxy-alpha-D-glucuronate <=> CoA + UDP-2,3-diacetamido-2,3-dideoxy-alpha-D-glucuronate (R10100, EC 2.3.1.201). Catalysed by UDP-2-acetamido-3-amino-2,3-dideoxy-glucuronate N-acetyltransferase: GCM10017556_43630.
- dTDP-4-dehydro-beta-L-rhamnose => dTDP-L-rhamnose. dTDP-L-rhamnose + NADP+ <=> dTDP-4-dehydro-beta-L-rhamnose + NADPH + H+ (R02777, EC 1.1.1.133). Catalysed by dTDP-4-dehydrorhamnose reductase: GCM10017556_46610.
- Sedoheptulose 7-phosphate <=> D-glycero-alpha-D-manno-Heptose 7-phosphate (R09769, EC 5.3.1.28). Catalysed by D-sedoheptulose 7-phosphate isomerase: gmhA.
- UDP-N-acetyl-alpha-D-glucosamine <=> UDP-N-acetyl-D-mannosamine (R00420, EC 5.1.3.14). Catalysed by UDP-N-acetylglucosamine 2-epimerase (non-hydrolysing): GCM10017556_43570.
- D-Mannose 1-phosphate <=> GDP-mannose. GTP + D-Mannose 1-phosphate <=> Diphosphate + GDP-mannose (R00885, EC 2.7.7.13). Catalysed by mannose-1-phosphate guanylyltransferase: GCM10017556_35160.
- D-Glucose 1-phosphate <=> UDP-glucose. UTP + D-Glucose 1-phosphate <=> Diphosphate + UDP-glucose (R00289, EC 2.7.7.9). Catalysed by UTP--glucose-1-phosphate uridylyltransferase: GCM10017556_32570.
- N-Acetyl-alpha-D-glucosamine 1-phosphate => UDP-N-acetyl-alpha-D-glucosamine. UTP + N-Acetyl-alpha-D-glucosamine 1-phosphate <=> Diphosphate + UDP-N-acetyl-alpha-D-glucosamine (R00416, EC 2.7.7.23). Catalysed by bifunctional UDP-N-acetylglucosamine pyrophosphorylase / glucosamine-1-phosphate N-acetyltransferase: glmU (GCM10017556_32980).

Modules complete in this genome:
- UDP-L-FucNAc biosynthesis, UDP-GlcNAc => UDP-L-FucNAc (M00923)
